One subsystem of EMBL GEMs Chryseobacterium koreense CCUG 49689, a genome-scale metabolic model of Chryseobacterium koreense CCUG 49689: 4 reactions and 5 genes.
The model file names no subsystems; reactions are grouped by the subsystem or pathway that their identifiers have in BiGG, VMH, KEGG or MetaCyc, so a group may be only a fragment of its pathway.

1. Malic enzyme (NADP), EC 1.1.1.40
   L-Malate + Nicotinamide adenine dinucleotide phosphate -> CO2 + Nicotinamide adenine dinucleotide phosphate - reduced + Pyruvate  (cytosol)
   Genes: WP_048499119.1

2. Inorganic diphosphatase, EC 3.6.1.1
   H2O + Diphosphate -> H+ + 2 Phosphate  (cytosol)
   Genes: WP_048498195.1 or WP_048500300.1 or WP_048500677.1

3. Inorganic triphosphatase, EC 3.6.1.25
   H2O + Inorganic triphosphate -> H+ + Phosphate + Diphosphate  (cytosol)
   Genes: WP_048500300.1 or WP_048500677.1

4. Phosphoenolpyruvate carboxykinase, EC 4.1.1.49
   ATP + Oxaloacetate -> ADP + CO2 + Phosphoenolpyruvate  (cytosol)
   Genes: WP_048498786.1

Genes: WP_048499119.1, WP_048498195.1, WP_048500300.1, WP_048500677.1, WP_048498786.1

Subsystem: Anaplerotic Reactions